Organism: Nicotiana sylvestris
Source: PlantRegMap

Genes with the motif in their promoter (626):
LOC104247980, LOC104232027, LOC104220208, LOC104231995, LOC104231962, TRNAR-UCG, LOC104240930, LOC104230339, LOC104244515, LOC104243516, LOC104228273, LOC104212172, LOC104227395, LOC104221863, LOC104226554, LOC104219076, LOC104211673, LOC104217310, LOC104211802, LOC104212957, LOC104230128, LOC104224896, LOC104231816, LOC104248042, LOC104216914,
LOC104211805, LOC104212476, LOC104217698, LOC104231772, LOC104248871, LOC104212861, LOC104242647, LOC104216444, LOC104212982, LOC104233833, LOC104238084, LOC104222796, LOC104218517, LOC104222284, LOC104213203, LOC104250042, LOC104245625, LOC104220842, LOC104217427, LOC104219161, LOC104241158, LOC104220298, LOC104222851, LOC104245662, LOC104247810,
LOC104210513, LOC104241694, LOC104241390, LOC104221763, LOC104222419, LOC104231568, LOC104226378, LOC104243289, LOC104230129, LOC104227118, LOC104240266, LOC104233427, LOC104240273, LOC104236492, LOC104249674, LOC104230490, LOC104240321, LOC104218965, LOC104234127, LOC104229362, LOC104235338, LOC104244090, LOC104212565, LOC104232961, LOC104212690,
LOC104213839, LOC104227327, LOC104247351, LOC104241373, LOC104232877, LOC104242137, LOC104234067, LOC104213494, LOC104216338, LOC104213911, LOC104217031, LOC104249834, LOC104212512, LOC104213188, LOC104248495, LOC104224934, LOC104244730, LOC104237206, LOC104224377, LOC104221272, LOC104233916, LOC104236739, LOC104238596, LOC104240577, LOC104215089,
LOC104249490, LOC104247727, LOC104234124, LOC104237988, LOC104232043, LOC104214340, LOC104238192, LOC104220150, LOC104240149, LOC104229798, LOC104219028, LOC104248215, LOC104229981, LOC104216853, LOC104237609, LOC104216672, LOC104245517, LOC104242213, LOC104248556, LOC104219691, LOC104236231, LOC104223095, LOC104248133, LOC104227666, LOC104240372,
LOC104218534, LOC104247893, LOC104225221, LOC104210384, LOC104224780, LOC104243760, LOC104229197, LOC104222301, LOC104238300, LOC104211493, LOC104239911, LOC104228397, LOC104240412, LOC104228607, LOC104238079, LOC104222661, LOC104242374, LOC104222853, LOC104247336, LOC104243162, LOC104243889, LOC104212664, LOC104224853, LOC104233937, LOC104210499,
LOC104214156, LOC104237843, TRNAL-UAG, LOC104214555, LOC104214360, LOC104235922, LOC104235346, LOC104236334, LOC104243448, LOC104234345, LOC104213402, LOC104244889, LOC104211546, LOC104226677, LOC104214939, LOC104247098, LOC104238291, TRNAS-AGA, LOC104235670, LOC104224672, LOC104214261, LOC104229573, LOC104246562, LOC104242128, LOC104213340,
LOC104216544, LOC104226708, LOC104231206, LOC104224532, LOC104245468, LOC104250156, LOC104239587, LOC104243669, LOC104223851, LOC104213933, LOC104228608, LOC104225094, LOC104223377, LOC104232339, LOC104233798, LOC104243525, LOC104212555, LOC104211671, LOC104215297, LOC104218316, LOC104222685, LOC104245759, LOC104226033, LOC104213529, LOC104221280,
LOC104221454, LOC104240438, LOC104247387, LOC104244747, LOC104238376, LOC104223846, LOC104241473, LOC104210955, LOC104225636, LOC104243842, LOC104219148, LOC104233890, LOC104230620, LOC104236368, LOC104212685, LOC104226670, LOC104247584, LOC104240900, LOC104233814, LOC104241134, LOC104215283, LOC104224625, LOC104231546, LOC104248895, LOC104220615,
LOC104247312, LOC104249249, LOC104217706, LOC104222169, LOC104212159, LOC104227639, LOC104213801, LOC104215479, LOC104214238, LOC104214505, LOC104212769, LOC104223647, LOC104224118, LOC104216466, LOC104244167, LOC104213343, LOC104248601, LOC104214542, LOC104226715, LOC104246709, LOC104235053, LOC104235003, LOC104233867, LOC104229507, LOC104220974,
LOC104217517, LOC104230765, LOC104238154, LOC104210310, LOC104241738, LOC104220869, LOC104217794, LOC104249791, LOC104212907, LOC104233361, LOC104221764, LOC104242912, LOC104243111, LOC104231715, LOC104250117, LOC104238921, LOC104247942, TRNAN-GUU, LOC104214707, LOC104226618, LOC104232023, LOC104224839, LOC104236199, LOC104216690, LOC104221895,
LOC104232453, LOC104246597, LOC104238075, LOC104244960, LOC104220751, LOC104235563, LOC104235747, LOC104212956, LOC104225969, LOC104234547, LOC104235254, LOC104210580, LOC104221116, LOC104239795, LOC104221204, LOC104239701, LOC104242301, LOC104246402, LOC104248120, LOC104224466, LOC104213864, LOC104249731, LOC104238944, LOC104212332, LOC104243156,
LOC104214093, LOC104248762, LOC104237181, LOC104236949, LOC104244028, LOC104223496, LOC104225688, LOC104248599, LOC104212160, LOC104223745, LOC104218682, LOC104221171, LOC104242412, LOC104229221, TRNAS-GCU, LOC104216866, LOC104215222, LOC104236412, LOC104233659, LOC104243858, LOC104237542, LOC104214399, LOC104239005, LOC104229259, LOC104235371,
LOC104232162, LOC104211081, LOC104219415, LOC104223718, LOC104229072, LOC104236532, LOC104229987, LOC104243410, LOC104249105, LOC104232261, LOC104229359, LOC104226914, LOC104215178, LOC104235289, LOC104238801, LOC104213230, LOC104222905, LOC104246260, LOC104211992, LOC104226116, LOC104216909, LOC104212254, LOC104246020, LOC104240481, TRNAL-AAG,
LOC104247885, LOC104221990, LOC104212397, LOC104228465, LOC104220745, LOC104226617, LOC104237851, LOC104219214, LOC104221615, LOC104210985, LOC104246070, LOC104221123, LOC104242738, LOC104225415, LOC104214423, LOC104219260, LOC104239799, LOC104223344, LOC104223841, LOC104223537, LOC104241114, LOC104223456, LOC104249437, LOC104227789, LOC104231997,
LOC104216997, LOC104237543, LOC104216906, LOC104219121, LOC104234564, LOC104222424, LOC104244834, LOC104242124, LOC104230699, LOC104245696, LOC104215830, LOC104226026, LOC104241038, LOC104242522, LOC104239804, TRNAE-CUC, LOC104237868, LOC104248823, LOC104213171, LOC104236138, LOC104248093, LOC104228878, LOC104211104, LOC104233046, LOC104215386,
LOC104247051, LOC104219177, LOC104210307, LOC104246580, LOC104215790, LOC104226206, LOC104213086, LOC104223782, LOC104244648, LOC104243374, LOC104219557, LOC104221362, LOC104232985, LOC104221964, LOC104239507, LOC104223336, LOC104220849, LOC104218099, LOC104246313, LOC104217971, LOC104216633, LOC104236447, LOC104221125, LOC104221804, LOC104227082,
LOC104245081, LOC104249118, LOC104240667, LOC104241024, LOC104216876, LOC104234272, LOC104249316, LOC104245879, LOC104248894, LOC104242033, LOC104241387, LOC104230658, LOC104230034, LOC104226472, LOC104219759, LOC104228874, LOC104234949, LOC104211548, LOC104218647, LOC104238535, LOC104221585, LOC104229011, LOC104237230, LOC104221282, LOC104238766,
LOC104238515, LOC104236795, LOC104250114, LOC104230462, LOC104241186, LOC104244265, LOC104237370, LOC104247920, LOC104229350, LOC104228093, LOC104228067, LOC104219883, LOC104212543, LOC104232635, LOC104209986, LOC104245560, LOC104214992, LOC104226247, LOC104221189, LOC104240102, LOC104213492, LOC104212156, TRNAL-UAA, LOC104237331, LOC104236722,
LOC104240534, LOC104249401, LOC104213036, LOC104232971, LOC104225499, LOC104242290, LOC104243794, LOC104248919, LOC104231694, LOC104211135, LOC104236459, LOC104221989, LOC104242631, LOC104225765, LOC104242221, LOC104233745, LOC104243413, LOC104250056, LOC104241011, LOC104214188, LOC104224323, LOC104225731, LOC104241245, LOC104233309, LOC104219806,
LOC104245886, LOC104235347, TRNAK-CUU, LOC104236508, LOC104222212, LOC104233534, LOC104233460, LOC104227369, LOC104243399, LOC104230951, LOC104209991, LOC104216971, LOC104247169, LOC104227211, LOC104244735, TRNAY-GUA, LOC104244094, LOC104239971, LOC104214046, LOC104213694, LOC104240241, LOC104243108, LOC104229381, LOC104215356, LOC104210566,
LOC104242490, LOC104214311, LOC104243827, LOC104229059, LOC104231044, LOC104236830, LOC104217169, LOC104245197, LOC104215499, LOC104230404, LOC104235980, LOC104222338, LOC104221261, LOC104223442, LOC104232512, LOC104227332, LOC104230787, LOC104212635, LOC104242695, LOC104220944, LOC104214264, LOC104212165, LOC104241915, LOC104217638, LOC104219561,
LOC104232837, LOC104249065, LOC104233872, LOC104235194, LOC104227488, LOC104215148, LOC104219207, LOC104247667, LOC104246250, LOC104234959, LOC104210751, LOC104238999, LOC104229509, LOC104244486, LOC104217242, LOC104210209, LOC104249368, LOC104230033, LOC104230434, LOC104225557, LOC104245395, LOC104216966, LOC104219008, LOC104215858, LOC104230170,
LOC104220432, LOC104240576, LOC104220739, LOC104231577, LOC104215034, LOC104226032, LOC104221150, LOC104221463, LOC104227872, LOC104226047, LOC104234534, LOC104236868, LOC104210465, LOC104228656, LOC104217385, LOC104227823, LOC104221501, LOC104242229, LOC104233574, LOC104244606, LOC104228464, LOC104223162, LOC104228797, LOC104244874, LOC104242921,
LOC104215576, LOC104233299, LOC104248344, LOC104225092, LOC104210967, LOC104230546, LOC104216832, LOC104246076, LOC104223194, LOC104216080, LOC104219010, LOC104241092, LOC104244371, LOC104211688, LOC104230541, LOC104224533, TRNAF-GAA, LOC104233448, LOC104242868, LOC104216857, LOC104228334, LOC104247266, LOC104246892, LOC104223409, LOC104242302,
LOC104217763

Regulon: LOC104229131 targets
